One subsystem of Path2Models BMID000000140783, a genome-scale metabolic model of Cupriavidus taiwanensis LMG 19424: 7 reactions and 20 genes.
The model assigns no subsystems; reactions are grouped by the KEGG pathway of their KEGG reaction, so a group may be only a fragment of its pathway. Arrows are two-way because the pipeline did not curate directions.

- H2O + L-glutamine zwitterion ⇌ NH4(+) + L-glutamate in the intracellular. L-Glutamine amidohydrolase (EC 1.4.1.13, 1.4.7.1, 3.5.1.2, 3.5.1.38, 4.3.3.6, 6.3.5.4, 6.3.5.5), encoded by RALTA_RS07695 [RALTA_A1603] or RALTA_RS09060 [RALTA_A1880] or MetaCyc_GJNE_1974_MONOMER or MetaCyc_GJNE_1976_MONOMER or MetaCyc_GJNE_2884_MONOMER or MetaCyc_GJNE_2885_MONOMER.
- H2O + NAD(+) + L-glutamate ⇌ H(+) + NADH(2-) + NH4(+) + 2-oxoglutarate in the intracellular. L-glutamate:NAD+ oxidoreductase (deaminating) (EC 1.4.1.2, 1.4.1.3, 1.4.1.4), encoded by RALTA_RS06105 [RALTA_A1276] or RALTA_RS02085 [RALTA_A0427] or gdhA [RALTA_B1640] or RALTA_RS14080 [RALTA_A2889] or RALTA_RS14085 [RALTA_A2890] or MetaCyc_GJNE_1261_MONOMER.
- H2O + NADP(+) + L-glutamate ⇌ H(+) + NH4(+) + 2-oxoglutarate + NADPH in the intracellular. L-Glutamate:NADP+ oxidoreductase (deaminating) (EC 1.4.1.13, 1.4.1.2, 1.4.1.3, 1.4.1.4), encoded by RALTA_RS02085 [RALTA_A0427] or gdhA [RALTA_B1640] or RALTA_RS06105 [RALTA_A1276] or RALTA_RS14080 [RALTA_A2889] or RALTA_RS14085 [RALTA_A2890] or MetaCyc_GJNE_425_MONOMER or MetaCyc_GJNE_4835_MONOMER or MetaCyc_GJNE_2884_MONOMER or MetaCyc_GJNE_2885_MONOMER.
- NH4(+) + D-glutamate ⇌ D-glutamine + H2O in the intracellular. D-Glutamine amidohydrolase (EC 3.5.1.2, 3.5.1.35, 3.5.1.38), encoded by RALTA_RS07695 [RALTA_A1603].
- L-glutamate ⇌ D-glutamate in the intracellular. glutamate racemase (EC 5.1.1.3), encoded by murI [RALTA_A2032] or MetaCyc_GJNE_2025_MONOMER.
- H(+) + ADP + phosphate + UDP-N-acetylmuramoyl-L-alanyl-D-glutamate(4-) ⇌ UDP-N-acetylmuramoyl-L-alaninate(3-) + ATP + D-glutamate in the intracellular. UDP-N-acetylmuramoyl-L-alanine:D-glutamate ligase(ADP-forming) (EC 6.3.2.9), encoded by murD [RALTA_A2731] or MetaCyc_GJNE_2725_MONOMER.
- H(+) + UDP-N-acetylmuramoyl-L-alaninate(3-) + ADP + phosphate ⇌ ATP + L-alanine zwitterion + UDP-N-acetyl-alpha-D-muramate in the intracellular. UDP-N-acetylmuramate:L-alanine ligase (ADP-forming) (EC 6.3.2.8), encoded by murC [RALTA_A2728] or MetaCyc_GJNE_2722_MONOMER.

Genes: RALTA_RS06105, RALTA_RS02085, gdhA, RALTA_RS14080, RALTA_RS14085, MetaCyc_GJNE_1261_MONOMER, MetaCyc_GJNE_425_MONOMER, MetaCyc_GJNE_4835_MONOMER, MetaCyc_GJNE_2884_MONOMER, MetaCyc_GJNE_2885_MONOMER, RALTA_RS07695, RALTA_RS09060, MetaCyc_GJNE_1974_MONOMER, MetaCyc_GJNE_1976_MONOMER, murC, MetaCyc_GJNE_2722_MONOMER, murD, MetaCyc_GJNE_2725_MONOMER, murI, MetaCyc_GJNE_2025_MONOMER

Subsystem: D-Glutamine and D-glutamate metabolism